Lyases: carbon-carbon lyases (EC 4.1) in the metabolic network rhea_ENTFA of Enterococcus faecalis (strain ATCC 700802 / V583)

- orotidine-5'-phosphate decarboxylase: orotidine 5'-phosphate + H(+) <=> UMP + CO2 [generic compartment 1]. Genes: EF_1713. EC 4.1.1.23
- tyrosine decarboxylase: L-tyrosine + H(+) <=> CO2 + tyramine [generic compartment 1]. Genes: EF_0634. EC 4.1.1.25
- tagatose-bisphosphate aldolase: D-tagatofuranose 1,6-bisphosphate <=> D-glyceraldehyde 3-phosphate + dihydroxyacetone phosphate [generic compartment 1]. Genes: EF_0696 or EF_1807. EC 4.1.2.40
- deoxyribose-phosphate aldolase: D-glyceraldehyde 3-phosphate + acetaldehyde <=> 2-deoxy-D-ribose 5-phosphate [generic compartment 1]. Genes: EF_0174. EC 4.1.2.4
- rhamnulose-1-phosphate aldolase: L-rhamnulose 1-phosphate <=> (S)-lactaldehyde + dihydroxyacetone phosphate [generic compartment 1]. Genes: EF_0435. EC 4.1.2.19
- aspartate 1-decarboxylase: L-aspartate + H(+) <=> CO2 + beta-alanine [generic compartment 1]. Genes: EF_1858. EC 4.1.1.11
- tyrosine decarboxylase: CO2 + dopamine <=> L-dopa + H(+) [generic compartment 1]. Genes: EF_0634. EC 4.1.1.25
